Nitrogen metabolism in Methylophilus rhizosphaerae CBMB127
Subsystem of EMBL GEMs Methylophilus rhizosphaerae CBMB127, a genome-scale metabolic model of Methylophilus rhizosphaerae CBMB127. It holds 7 reactions and 4 genes.
The model file names no subsystems; reactions are grouped by the subsystem or pathway that their identifiers have in BiGG, VMH, KEGG or MetaCyc, so a group may be only a fragment of its pathway.

1. Carboxylic acid dissociation
   CO2 + H2O ⇌ Carbonic acid  (cytosol)
   Genes: WP_091471124.1

2. Nitrate reductase (Menaquinol-8) (periplasm), EC 1.7.99.4
   Menaquinol 8 [cytosol] + Nitrate [periplasm] → Menaquinone 8 [cytosol] + H2O [periplasm] + Nitrite [periplasm]

3. Nitrite Reductase (Menaquinole-8, periplasm)
   3 Menaquinol 8 [cytosol] + 2 H+ [periplasm] + Nitrite [periplasm] → 3 Menaquinone 8 [cytosol] + 2 H2O [periplasm] + Ammonium [periplasm]

4. Nitric oxide dioxygenase, EC 1.14.12.17
   NADH + 2 Nitric oxide + 2 O2 → H+ + NAD+ + 2 Nitrate  (cytosol)
   Genes: WP_091471618.1

5. Ferredoxin-nitrate reductase, EC 1.7.7.2
   2 H+ + Nitrate + 2 Reduced ferredoxin → H2O + Nitrite + 2 Oxidized ferredoxin  (cytosol)
   Genes: WP_091471312.1

6. Nitric oxide dioxygenase, EC 1.14.12.17
   NADPH + 2 Nitric oxide + 2 O2 → H+ + NADP+ + 2 Nitrate  (cytosol)
   Genes: WP_091471618.1

7. Nitric Oxide reductase (cytochrome b) periplasmic
   Menaquinol 8 [cytosol] + 2 Nitric oxide [periplasm] → Menaquinone 8 [cytosol] + H2O [periplasm] + Nitrous oxide [periplasm]
   Genes: WP_091468611.1